Pathway: Ribosome - Candidatus Liberibacter africanus
KEGG pathway lau03010
Organism: Candidatus Liberibacter africanus (Prokaryotes > Bacteria > Alphaproteobacteria > Liberibacter)
Derived from the reference map by orthology, which does not show that the pathway is active here.
Class: Genetic Information Processing > Translation

## Genes
* G293_02855: 30S ribosomal protein S1 [K02945]
* G293_02440: 30S ribosomal protein S2 [K02967]
* G293_00930: 30S ribosomal protein S3 [K02982]
* rpsD (G293_00335): 30S ribosomal protein S4 [K02986]
* G293_00875: 30S ribosomal protein S5 [K02988]
* G293_01320: 30S ribosomal protein S6 [K02990]
* G293_00980: 30S ribosomal protein S7 [K02992]
* G293_00890: 30S ribosomal protein S8 [K02994]
* G293_01135: 30S ribosomal protein S9 [K02996]
* G293_00965: 30S ribosomal protein S10 [K02946]
* G293_00845: 30S ribosomal protein S11 [K02948]
* G293_00985: 30S ribosomal protein S12 [K02950]
* G293_00850: 30S ribosomal protein S13 [K02952]
* G293_00895: 30S ribosomal protein S14 [K02954]
* G293_02470: 30S ribosomal protein S15 [K02956]
* G293_01890: 30S ribosomal protein S16 [K02959]
* G293_00915: 30S ribosomal protein S17 [K02961]
* G293_01325: 30S ribosomal protein S18 [K02963]
* G293_00940: SSU ribosomal protein S19P [K02965]
* G293_03265: 30S ribosomal protein S20 [K02968]
* G293_02950: 30S ribosomal protein S21 [K02970]
* G293_04135: 50S ribosomal protein L1 [K02863]
* rplB (G293_00945): 50S ribosomal protein L2 [K02886]
* G293_00960: 50S ribosomal protein L3 [K02906]
* G293_00955: 50S ribosomal protein L4 [K02926]
* G293_00900: 50S ribosomal protein L5 [K02931]
* G293_00885: 50S ribosomal protein L6 [K02933]
* G293_04145: 50S ribosomal protein L12P [K02935]
* G293_01330: 50S ribosomal protein L9 [K02939]
* G293_04140: 50S ribosomal protein L10 [K02864]
* G293_04130: 50S ribosomal protein L11 [K02867]
* G293_01130: 50S ribosomal protein L13 [K02871]
* G293_00910: 50S ribosomal protein L14 [K02874]
* G293_00865: 50S ribosomal protein L15 [K02876]
* G293_00925: 50S ribosomal protein L16 [K02878]
* G293_00835: 50S ribosomal protein L17 [K02879]
* G293_00880: 50S ribosomal protein L18 [K02881]
* G293_01905: 50S ribosomal protein L19 [K02884]
* G293_01265: ribosomal protein L20 [K02887]
* G293_03200: 50S ribosomal protein L21 [K02888]
* G293_00935: 50S ribosomal protein L22 [K02890]
* G293_00950: 50S ribosomal protein L23 [K02892]
* G293_00905: 50S ribosomal protein L24 [K02895]
* G293_03050: 50S ribosomal protein L25/general stress protein Ctc [K02897]
* G293_03195: 50S ribosomal protein L27 [K02899]
* G293_03475: 50S ribosomal protein L28 [K02902]
* G293_00920: ribosomal protein L29 [K02904]
* G293_00870: 50S ribosomal protein L30 [K02907]
* G293_04050: 50S ribosomal protein L31 [K02909]
* G293_01655: ribosomal protein L32 [K02911]
* G293_02755: 50S ribosomal protein L33 [K02913]
* G293_02725: 50S ribosomal protein L34 [K02914]
* G293_01270: 50S ribosomal protein L35 [K02916]
* rpmJ (G293_04085): 50S ribosomal protein L36 [K02919]
* G293_r05466: 16S ribosomal RNA [K01977]
* G293_r05468: 16S ribosomal RNA [K01977]
* G293_r05470: 16S ribosomal RNA [K01977]
* G293_r05472: 23S ribosomal RNA [K01980]
* G293_r05474: 23S ribosomal RNA [K01980]
* G293_r05476: 23S ribosomal RNA [K01980]
* G293_r05460: 5S ribosomal RNA [K01985]
* G293_r05462: 5S ribosomal RNA [K01985]
* G293_r05464: 5S ribosomal RNA [K01985]
